# Secondary metabolism > terpenoids > carotenoid biosynthesis

Organism: Asparagus officinalis
Source: MapMan bin assignment (PLAZA 5.0)

Secondary metabolism > terpenoids > carotenoid biosynthesis > carotenes (10):
evm.TU.AsparagusV1_02.822.V1.1, evm.TU.AsparagusV1_01.3583.V1.1, evm.TU.AsparagusV1_07.3678.V1.1, evm.TU.AsparagusV1_09.1202.V1.1, evm.TU.AsparagusV1_03.664.V1.1, evm.TU.AsparagusV1_03.1606.V1.1, evm.TU.AsparagusV1_04.432.V1.1, evm.TU.AsparagusV1_03.2962.V1.1, evm.TU.AsparagusV1_07.2319.V1.1, evm.TU.AsparagusV1_05.1645.V1.1

Secondary metabolism > terpenoids > carotenoid biosynthesis > xanthophylls (9):
- evm.TU.AsparagusV1_01.2970.V1.1
- evm.TU.AsparagusV1_01.711.V1.1
- evm.TU.AsparagusV1_03.980.V1.1
- evm.TU.AsparagusV1_04.2524.V1.1
- evm.TU.AsparagusV1_06.1119.V1.1
- evm.TU.AsparagusV1_06.130.V1.1
- evm.TU.AsparagusV1_06.1804.V1.1
- evm.TU.AsparagusV1_09.1037.V1.1
- evm.TU.AsparagusV1_10.1554.V1.1

Secondary metabolism > terpenoids > carotenoid biosynthesis > apocarotenoids (2):
evm.TU.AsparagusV1_08.1000.V1.1, evm.TU.AsparagusV1_05.1947.V1.1

Identifier: 9.1.6
Parent bin: Secondary metabolism > terpenoids
Child terms with annotated genes: Secondary metabolism > terpenoids > carotenoid biosynthesis > carotenes (10); Secondary metabolism > terpenoids > carotenoid biosynthesis > xanthophylls (9); Secondary metabolism > terpenoids > carotenoid biosynthesis > apocarotenoids (2)
